Glutathione metabolism in Polymorphobacter multimanifer

Class: Sulfur metabolism. Proteins placed by automatic annotation (unreviewed entries).

Member: glutathione gamma-glutamate hydrolase (EC 3.4.19.13); gamma-glutamyltransferase (EC 2.3.2.2). Genes: FHS79_002904 (A0A841LCJ3)
  glutathione + H2O = L-cysteinylglycine + L-glutamate [RHEA:28807]
  an N-terminal (5-L-glutamyl)-[peptide] + an alpha-amino acid = 5-L-glutamyl amino acid + an N-terminal L-alpha-aminoacyl-[peptide] [RHEA:23904]
  an S-substituted glutathione + H2O = an S-substituted L-cysteinylglycine + L-glutamate [RHEA:59468]
Member: glutathione gamma-glutamate hydrolase (EC 3.4.19.13); gamma-glutamyltransferase (EC 2.3.2.2). Genes: FHS79_002917 (A0A841L982)
  glutathione + H2O = L-cysteinylglycine + L-glutamate [RHEA:28807]
  an S-substituted glutathione + H2O = an S-substituted L-cysteinylglycine + L-glutamate [RHEA:59468]
  an N-terminal (5-L-glutamyl)-[peptide] + an alpha-amino acid = 5-L-glutamyl amino acid + an N-terminal L-alpha-aminoacyl-[peptide] [RHEA:23904]
